MapMan bin: Cell cycle organisation > cell cycle control > regulation > MuvB/DREAM regulatory complexes > E2F-DP dimer > component E2F
Species: Chlamydomonas reinhardtii
Database: MapMan bin assignment (PLAZA 5.0)
Identifier: 13.1.2.1.4.1
Parent bin: Cell cycle organisation > cell cycle control > regulation > MuvB/DREAM regulatory complexes > E2F-DP dimer

Genes assigned to this bin (1):
- CHLRE_01g052300v5 (uncharacterized protein)
